Organism: Aspergillus minisclerotigenes. Proteins placed by automatic annotation (unreviewed entries).

Sub-pathway: D-ribose 5-phosphate from D-ribulose 5-phosphate (non-oxidative stage)
Step 1 of 1: ribose-5-phosphate isomerase (EC 5.3.1.6). Genes: BDV30DRAFT_236476 (A0A5N6JB05)
  aldehydo-D-ribose 5-phosphate = D-ribulose 5-phosphate [RHEA:14657]

Sub-pathway: D-glyceraldehyde 3-phosphate and beta-D-fructose 6-phosphate from D-ribose 5-phosphate and D-xylulose 5-phosphate (non-oxidative stage)
Step 2 of 3: transaldolase (EC 2.2.1.2). Genes: BDV30DRAFT_219304 (A0A5N6IME4), BDV30DRAFT_226190 (A0A5N6J7C7)
  D-sedoheptulose 7-phosphate + D-glyceraldehyde 3-phosphate = D-erythrose 4-phosphate + beta-D-fructose 6-phosphate [RHEA:17053]

Sub-pathway: D-ribulose 5-phosphate from D-glucose 6-phosphate (oxidative stage)
Step 1 of 3: glucose-6-phosphate dehydrogenase (NADP(+)) (EC 1.1.1.49); glucose-6-phosphate dehydrogenase [NAD(P)(+)] (EC 1.1.1.363). Genes: BDV30DRAFT_199643 (A0A5N6IRM2)
  D-glucose 6-phosphate + NADP(+) = 6-phospho-D-glucono-1,5-lactone + NADPH + H(+) [RHEA:15841]
Step 2 of 3: 6-phosphogluconolactonase (EC 3.1.1.31). Genes: BDV30DRAFT_212849 (A0A5N6J122)
  6-phospho-D-glucono-1,5-lactone + H2O = 6-phospho-D-gluconate + H(+) [RHEA:12556]
Step 3 of 3: phosphogluconate dehydrogenase (NADP(+)-dependent, decarboxylating) (EC 1.1.1.44). Genes: BDV30DRAFT_214807 (A0A5N6IWT9)
  6-phospho-D-gluconate + NADP(+) = D-ribulose 5-phosphate + CO2 + NADPH [RHEA:10116]

Sub-pathway: D-xylulose 5-phosphate from D-ribulose 5-phosphate (non-oxidative stage)
Step 1 of 1: ribulose-phosphate 3-epimerase (EC 5.1.3.1). Genes: BDV30DRAFT_190896 (A0A5N6ITR6)
  D-ribulose 5-phosphate = D-xylulose 5-phosphate [RHEA:13677]

Not placed at a step:
Member: S-methyl-5'-thioadenosine phosphorylase (EC 2.4.2.28). Genes: BDV30DRAFT_228512 (A0A5N6IWR8)
  S-methyl-5'-thioadenosine + phosphate = 5-(methylsulfanyl)-alpha-D-ribose 1-phosphate + adenine [RHEA:11852]

Pathway: pentose phosphate pathway (carbohydrate degradation) in Aspergillus minisclerotigenes.
